Menaquinone biosynthesis in Ahniella affigens

Class: Quinol/quinone metabolism. Proteins placed by automatic annotation (unreviewed entries).

Sub-pathway: menaquinol from 1,4-dihydroxy-2-naphthoate
Step 2 of 2: demethylmenaquinone methyltransferase (EC 2.1.1.163); 2-methoxy-6-polyprenyl-1,4-benzoquinol methylase (EC 2.1.1.201). Genes: ubiE (C7S18_11975, A0A2P1PSQ0)
  a 2-demethylmenaquinol + S-adenosyl-L-methionine = a menaquinol + S-adenosyl-L-homocysteine + H(+) [RHEA:42640]
  a 2-methoxy-6-(all-trans-polyprenyl)benzene-1,4-diol + S-adenosyl-L-methionine = a 5-methoxy-2-methyl-3-(all-trans-polyprenyl)benzene-1,4-diol + S-adenosyl-L-homocysteine + H(+) [RHEA:28286]
